Organism: Glycine max
Source: MapMan bin assignment (PLAZA 5.0)

Transcription (8):
- LOC100779633 (U3 small nucleolar RNA-associated protein 25)
- LOC100779929 (nucleolin 1)
- LOC100786132 (nucleolin 1)
- LOC100789712 (protein gar2)
- LOC100792985 (NKAP-like protein)
- LOC100798821 (NF-kappa-B-activating protein)
- LOC100810500 (U3 small nucleolar RNA-associated protein 25)
- LOC102664796 (nucleolin 1)

Post-transcriptional modification (34):
Glyma.17G179900, Glyma.20G182966, LOC100305817, LOC100306376, LOC100500467, LOC100527424, LOC100775301, LOC100779446, LOC100780381, LOC100780706, LOC100784721, LOC100786384, LOC100786901, LOC100788688, LOC100788981, LOC100789137, LOC100789443, LOC100790726, LOC100790908, LOC100792606, LOC100794470, LOC100797625, LOC100798912, LOC100799823, LOC100801198,
LOC100806355, LOC100808046, LOC100813522, LOC100814656, LOC100815506, LOC100817627, LOC100819707, LOC102660668, LOC102661630

Processing factor (1):
- LOC100797960 (pumilio homolog 23)

Processing factor (6):
LOC100527300, LOC100778940, LOC100784706, LOC100794875, LOC100796844, LOC100797199

Processing factor (1):
LOC100798373

RNA helicase (2):
- LOC100778285 (DEAD-box ATP-dependent RNA helicase 57)
- LOC100800969 (DEAD-box ATP-dependent RNA helicase 57)

RNA endonuclease (4):
- Glyma.03G254200
- LOC100782798 (rRNA-processing protein FCF1 homolog)
- LOC100792488 (rRNA-processing protein FCF1 homolog)
- LOC100813838 (rRNA-processing protein FCF1 homolog)

ITS1 removal (7):
LOC100527125, LOC100785714, LOC100797887, LOC100802777, LOC100800291, LOC100796135, LOC100797218

ITS2 removal (8):
LOC100775314, LOC100775513, LOC100793271, LOC100815996, LOC100818392, LOC100818525, LOC100818579, LOC100780739

MapMan bin: Protein biosynthesis > ribosome biogenesis > rRNA biosynthesis
Identifier: 17.1.1
Parent bin: Protein biosynthesis > ribosome biogenesis
Child terms with annotated genes: Protein biosynthesis > ribosome biogenesis > rRNA biosynthesis > rRNA transcription (8); Protein biosynthesis > ribosome biogenesis > rRNA biosynthesis > post-transcriptional rRNA modification (34); Protein biosynthesis > ribosome biogenesis > rRNA biosynthesis > rRNA processing factor (APUM23) (1); Protein biosynthesis > ribosome biogenesis > rRNA biosynthesis > rRNA processing factor (IRP1) (6); Protein biosynthesis > ribosome biogenesis > rRNA biosynthesis > rRNA processing factor (RRP1) (1); Protein biosynthesis > ribosome biogenesis > rRNA biosynthesis > RNA helicase (ROK1) (2); Protein biosynthesis > ribosome biogenesis > rRNA biosynthesis > RNA endonuclease (FCF1) (4); Protein biosynthesis > ribosome biogenesis > rRNA biosynthesis > ITS1 rRNA removal (7); Protein biosynthesis > ribosome biogenesis > rRNA biosynthesis > ITS2 rRNA removal (8)
